# RNA biosynthesis > transcriptional regulation > transcriptional repression

Organism: Oryza sativa ssp. japonica
Source: MapMan bin assignment (PLAZA 5.0)

RNA biosynthesis > transcriptional regulation > transcriptional repression > transcriptional co-repressor (TPL/TPR) (3):
LOC4327709, LOC4344728, TPR3

RNA biosynthesis > transcriptional regulation > transcriptional repression > transcriptional co-repressor (ECAP) (3):
LOC107276174, LOC4341220, Os07g0113101

RNA biosynthesis > transcriptional regulation > transcriptional repression > transcriptional co-repressor (AFP/NINJA) (3):
NINJA2 NINJA3 NINJA4

RNA biosynthesis > transcriptional regulation > transcriptional repression > transcriptional repressor (TIE/SPL) (4):
LOC9271635 LOC107278054 LOC4325520 LOC107278385

RNA biosynthesis > transcriptional regulation > transcriptional repression > transcriptional repressor (NF-X1) (2):
- LOC4324058 (NF-X1-type zinc finger protein NFXL2)
- LOC4340659 (NF-X1-type zinc finger protein NFXL1)

RNA biosynthesis > transcriptional regulation > transcriptional repression > LEUNIG-SEUSS repressor complex (9):
- LOC4324222 (transcriptional corepressor LEUNIG)
- LOC4326225 (transcriptional corepressor LEUNIG)
- LOC4334869 (transcriptional corepressor LEUNIG_HOMOLOG)
- LOC4336368 (transcriptional corepressor LEUNIG_HOMOLOG)
- LOC4339967 (probable transcriptional regulator SLK3)
- LOC4350031 (transcriptional corepressor SEUSS)
- LOC4350032 (transcriptional corepressor SEUSS)
- LOC9269401 (transcriptional corepressor LEUNIG)
- Os04g0510300

Identifier: 15.5.51
Parent bin: RNA biosynthesis > transcriptional regulation
Child terms with annotated genes: RNA biosynthesis > transcriptional regulation > transcriptional repression > transcriptional co-repressor (TPL/TPR) (3); RNA biosynthesis > transcriptional regulation > transcriptional repression > transcriptional co-repressor (ECAP) (3); RNA biosynthesis > transcriptional regulation > transcriptional repression > transcriptional co-repressor (AFP/NINJA) (3); RNA biosynthesis > transcriptional regulation > transcriptional repression > transcriptional repressor (TIE/SPL) (4); RNA biosynthesis > transcriptional regulation > transcriptional repression > transcriptional repressor (NF-X1) (2); RNA biosynthesis > transcriptional regulation > transcriptional repression > LEUNIG-SEUSS repressor complex (9)
